Pathway: ABC transporters - Oryctolagus cuniculus (rabbit)
KEGG pathway ocu02010
Organism: Oryctolagus cuniculus (rabbit) (Eukaryotes > Animals > Mammals > Lagomorpha)
Genes are placed on KEGG's reference pathway by orthology. The organism may not use every step.
Class: Environmental Information Processing > Membrane transport

The ATP-binding cassette (ABC) transporters form one of the largest known protein families, and are widespread in bacteria, archaea, and eukaryotes. They couple ATP hydrolysis to active transport of a wide variety of substrates such as ions, sugars, lipids, sterols, peptides, proteins, and drugs. The structure of a prokaryotic ABC transporter usually consists of three components; typically two integral membrane proteins each having six transmembrane segments, two peripheral proteins that bind and hydrolyze ATP, and a periplasmic (or lipoprotein) substrate-binding protein. Many of the genes for the three components form operons as in fact observed in many bacterial and archaeal genomes. On the other hand, in a typical eukaryotic ABC transporter, the membrane spanning protein and the ATP-binding protein are fused, forming a multi-domain protein with the membrane-spanning domain (MSD) and the nucleotide-binding domain (NBD).

[Genes]
* ABCG2 (100008640): ATP-binding cassette sub-family G member 2 [K05681]
* ABCC9 (100008700): ATP binding cassette subfamily [K05033]
* ABCB11 (100008767): ATP binding cassette subfamily [K05664]
* ABCC3 (100008909): ATP binding cassette subfamily [K05667]
* ABCB1 (100008914): ATP binding cassette subfamily [K05658; EC 7.6.2.2]
* CFTR (100009471): cystic fibrosis transmembrane conductance regulator [K05031; EC 5.6.1.6]
* ABCD1 (100328741): ATP binding cassette subfamily [K05675; EC 7.6.2.4]
* ABCA4 (100337818): ATP binding cassette subfamily [K05644]
* ABCG4 (100338027): ATP binding cassette subfamily G member 4 [K05680]
* ABCA9 (100341042): ATP binding cassette subfamily [K05651]
* ABCA12 (100341171): ATP binding cassette subfamily [K05646]
* ABCA6 (100341298): ATP binding cassette subfamily [K05649]
* ABCC8 (100341472): ATP binding cassette subfamily [K05032]
* ABCD4 (100341975): ATP binding cassette subfamily [K05678; EC 7.6.2.8]
* ABCC2 (100343242): ATP binding cassette subfamily [K05666]
* ABCD2 (100344909): ATP binding cassette subfamily [K05676; EC 7.6.2.4]
* ABCA3 (100345135): ATP binding cassette subfamily [K05643]
* ABCC6 (100345582): ATP binding cassette subfamily [K05669]
* ABCC1 (100345841): ATP binding cassette subfamily [K05665; EC 7.6.2.3]
* 100346422: ATP-binding cassette sub-family [K05643]
* 100346553: multidrug resistance-associated protein 1 [K05670]
* ABCB5 (100346799): ATP binding cassette subfamily [K05660]
* 100346814: ATP-binding cassette sub-family G member 2-like [K05681]
* TAP1 (100349155): transporter 1, ATP binding cassette subfamily [K05653; EC 7.4.2.14]
* ABCG8 (100350554): ATP binding cassette subfamily G member 8 [K05684]
* ABCB6 (100350740): ATP binding cassette subfamily [K05661]
* ABCG5 (100350810): ATP binding cassette subfamily G member 5 [K05683]
* ABCB8 (100351012): ATP binding cassette subfamily [K05655]
* ABCC5 (100351084): ATP binding cassette subfamily [K05668]
* ABCD3 (100351172): ATP binding cassette subfamily [K05677; EC 7.6.2.4]
* TAP2 (100351666): transporter 2, ATP binding cassette subfamily [K05654; EC 7.4.2.14]
* ABCB7 (100351866): ATP binding cassette subfamily [K05662]
* 100352755: ATP-binding cassette sub-family [K05643]
* 100353012: ATP-binding cassette sub-family [K05643]
* 100353262: ATP-binding cassette sub-family [K05643]
* ABCA8 (100354219): ATP binding cassette subfamily [K05650]
* ABCC4 (100354688): ATP binding cassette subfamily [K05673]
* ABCA5 (100354723): ATP binding cassette subfamily [K05648]
* ABCB4 (100354947): ATP binding cassette subfamily [K05659; EC 7.6.2.2]
* ABCC10 (100356200): ATP binding cassette subfamily [K05674]
* ABCC12 (100356332): ATP binding cassette subfamily [K05672]
* ABCA1 (100356765): ATP binding cassette subfamily [K05641]
* ABCB10 (100357595): ATP-binding cassette sub-family [K05657]
* ABCA13 (103345127): ATP binding cassette subfamily [K05647]
* ABCG1 (103346773): ATP binding cassette subfamily G member 1 [K05679]
* DEFB1 (103352242): defensin beta 1 [K23125]
* ABCG1 (127482704): ATP-binding cassette, subfamily G (WHITE), member 1 [K05679]
* ABCB8 (127493712): ATP-binding cassette, subfamily B (MDR/TAP), member 8 [K05655]

[Compounds on the reference map, across all species]
Orthophosphate; L-Glutamate; D-Glucose; Heme; Manganese; Glycine; Zinc cation; L-Alanine; L-Lysine; L-Aspartate; Glutathione; Sulfate; L-Arginine; L-Glutamine; L-Serine; Copper; L-Ornithine; L-Phenylalanine; Urea; Nitrite; Sucrose; sn-Glycerol 3-phosphate; D-Fructose; Oligopeptide; Dipeptide; Choline; Glycerol; Biotin; D-Ribose; L-Leucine; Putrescine; L-Histidine; myo-Inositol; N-Acetyl-D-glucosamine; L-Proline; L-Amino acid; D-Mannose; Cobalt ion; D-Xylose; L-Valine; Cellobiose; L-Threonine; Maltose; Adenosine; Lactose; Nitrate; Taurine; Riboflavin; L-Arabinose; HCO3-; Nickel; Inosine; Uridine; Spermidine; Thiosulfate; Deoxyguanosine; D-Galacturonate; Lipopolysaccharide; Thiamine; Xylitol; Guanosine; Mannitol; L-Isoleucine; 5-Aminolevulinate; Pectate; Cytidine; Carnitine; L-Cystine; Raffinose; Erythritol; Deoxyuridine; Deoxyadenosine; Betaine; D-Sorbitol; D-Methionine; Phospholipid; Deoxycytidine; Choline sulfate; Cyclomaltodextrin; alpha,alpha-Trehalose; Orthophosphoric monoester; Hydroxyproline; Inositol 1-phosphate; 4-Trimethylammoniobutanoate; 4-Amino-5-hydroxymethyl-2-methylpyrimidine; Sodium cation; Cyanate; D-Allose; Phthalate; Xylobiose; Bacitracin; Chitobiose; Nopaline; D-Rhamnose; Xanthosine; Lipoprotein; Maltotriose; Maltodextrin; Oleandomycin; Isomaltotriose; Digalacturonate; 2-Aminoethylphosphonate; Galactose oligosaccharide; Methyl beta-D-galactoside; (E)-4-(Trimethylammonio)but-2-enoate; Octopine; Ciprofloxacin; Melibiose; Deoxyinosine; Vitamin B12; Fe(III)hydroxamate; Fe(III)dicitrate; Fe-enterobactin; Molybdate; Norfloxacin; Capsular polysaccharide; Lipo-oligosaccharide; Teichoic acid; Hemine; Sparfloxacin; Moxifloxacin; Polymyxin B; Colistin sulfate; Fe2+; Fe3+; Alkanesulfonate; Coelichelin; AI-2; Mannopine; Nickel(2+); N-Formyl-4-amino-5-aminomethyl-2-methylpyrimidine; alpha-1,5-L-Arabinobiose; alpha-1,5-L-Arabinotriose; alpha-1,5-L-Arabinotetraose; Aldotetraouronic acid; Tungstate; D-Galactofuranose; S-Methyl-L-cysteine; Maltotetraose

[References]
* Tomii K and Kanehisa M. A comparative analysis of ABC transporters in complete microbial genomes. Genome Res 8:1048-59 (1998) PMID:9799792
* Sperandeo P et al. Functional analysis of the protein machinery required for transport of lipopolysaccharide to the outer membrane of Escherichia coli. J Bacteriol 190:4460-9 (2008) doi:10.1128/JB.00270-08
* Ruiz N et al. Identification of two inner-membrane proteins required for the transport of lipopolysaccharide to the outer membrane of Escherichia coli. Proc Natl Acad Sci U S A 105:5537-42 (2008) doi:10.1073/pnas.0801196105
* Omata T et al. Identification of an ATP-binding cassette transporter involved in bicarbonate uptake in the cyanobacterium Synechococcus sp. strain PCC 7942. Proc Natl Acad Sci U S A 96:13571-6 (1999) doi:10.1073/pnas.96.23.13571
* Quintero MJ et al. Identification of genes encoding amino acid permeases by inactivation of selected ORFs from the Synechocystis genomic sequence. Genome Res 11:2034-40 (2001) doi:10.1101/gr.196301
* Picossi S et al. ABC-type neutral amino acid permease N-I is required for optimal diazotrophic growth and is repressed in the heterocysts of Anabaena sp. strain PCC 7120. Mol Microbiol 57:1582-92 (2005) doi:10.1111/j.1365-2958.2005.04791.x
* Valladares A et al. An ABC-type, high-affinity urea permease identified in cyanobacteria. Mol Microbiol 43:703-15 (2002) doi:10.1046/j.1365-2958.2002.02778.x
* Richard-Fogal CL et al. Topology and function of CcmD in cytochrome c maturation. J Bacteriol 190:3489-93 (2008) doi:10.1128/JB.00146-08
* Suzuki H et al. The yliA, -B, -C, and -D genes of Escherichia coli K-12 encode a novel glutathione importer with an ATP-binding cassette. J Bacteriol 187:5861-7 (2005) doi:10.1128/JB.187.17.5861-5867.2005
* Novikova M et al. The Escherichia coli Yej transporter is required for the uptake of translation inhibitor microcin C. J Bacteriol 189:8361-5 (2007) doi:10.1128/JB.01028-07
* Tikhonova EB et al. Reconstitution of the Escherichia coli macrolide transporter: the periplasmic membrane fusion protein MacA stimulates the ATPase activity of MacB. Mol Microbiol 63:895-910 (2007) doi:10.1111/j.1365-2958.2006.05549.x
* Yamanaka H et al. MacAB is involved in the secretion of Escherichia coli heat-stable enterotoxin II. J Bacteriol 190:7693-8 (2008) doi:10.1128/JB.00853-08
